Glycerol degradation via glycerol kinase pathway in Varroa destructor

Class: Polyol metabolism. Proteins placed by automatic annotation (unreviewed entries).

Sub-pathway: sn-glycerol 3-phosphate from glycerol
Step 1 of 1: glycerol kinase (EC 2.7.1.30). Genes: LOC111246526 (A0A7M7JH31)
  glycerol + ATP = sn-glycerol 3-phosphate + ADP + H(+) [RHEA:21644]

Not placed at a step:
Other members. Genes: LOC111246526 (A0A7M7JH03)
